# Sulfur relay system - Richelia sinica
KEGG pathway rsin04122
Organism: Richelia sinica (Prokaryotes > Bacteria > Cyanobacteriota > Richelia)
Projected from a reference pathway through KEGG orthologs, so not all of it need apply to this organism.
Only part of this genome's gene assignments is listed here.
Class: Genetic Information Processing > Folding, sorting and degradation

## Interactions and regulation (reference wiring, genes placed by orthology)
Key: -> activation, -| inhibition, => induced expression, =| repressed expression, --- binding, -+- dissociation, ..> indirect effect, -/- lost interaction, ... state change.
B6N60_01942 [iscS]/B6N60_01971 [iscS]/B6N60_04463 [iscS] -> B6N60_00803 [TST]
B6N60_04614 [moaD] --- B6N60_01406 [moeZR]
B6N60_04614 [moaD] -> B6N60_02745 [MOCS2B]
B6N60_01942 [iscS]/B6N60_01971 [iscS]/B6N60_04463 [iscS] -> B6N60_01406 [moeZR]

## Genes
B6N60_01348: tRNA-specific 2-thiouridylase mnmA [K00566; EC 2.8.1.13]
B6N60_00803: thiosulfate sulfurtransferase [K01011; EC 2.8.1.1, 2.8.1.2]
B6N60_01767: hypothetical protein [K03154]
B6N60_02745: molybdopterin biosynthesis MoaE [K03635; EC 2.8.1.12]
B6N60_04614: MoaD family protein [K03636]
B6N60_05116: molybdenum cofactor biosynthesis protein C [K03637; EC 4.6.1.17]
B6N60_02697: molybdopterin biosynthesis protein [K03638; EC 2.7.7.75]
B6N60_03110: molybdenum cofactor biosynthesis protein A [K03639; EC 4.1.99.22]
B6N60_01942: hypothetical protein [K04487; EC 2.8.1.7]
B6N60_01971: cysteine desulfurase [K04487; EC 2.8.1.7]
B6N60_04463: aromatic amino acid beta-eliminating lyase/threonine aldolase [K04487; EC 2.8.1.7]
B6N60_01406: molybdopterin biosynthesis protein [K21147; EC 2.7.7.80, 2.7.7.-, 2.8.1.11, 2.8.1.-]
